Benzoate degradation I (SMP0515007)

Organism: Alistipes onderdonkii WAL 8169 = DSM 19147
Category: Metabolite Pathway / Metabolic
Propagated by homology from SMP0246328

Summary:
Benzoate, an environmental pollutant, is utilized by bacteria such as Aromatoleum aromaticum to yield energy and carbon. While the precise transport mechanisms remain under research, it is proposed that benzoate is transported across the cell membrane passively or actively via transport proteins such as permeases and porins. Benzoate is then converted to benzoyl-CoA by benzoate-CoA ligase. Benzoyl-CoA then undergoes further degradation, catalyzed by enzymes like benzoyl-CoA reductase, leading to the formation of intermediate cyclohexane compounds which are ultimately converted into central metabolites that can enter the citrate cycle for further energy generation

Compounds and other labels in the diagram:
3-Hydroxypimelyl-CoA; 3-Oxopimelyl-CoA; 6-Oxocyclohex-1-ene-1-carboxyl-CoA; Acetoacetyl-CoA; Acetyl-CoA; Benzoyl-CoA; Crotonoyl-CoA; diphosphate; FAD; Glutaryl-CoA; NAD; NADH; NADP; NADPH; Oxidized ferredoxin; Reduced ferredoxin